Pathway: Other glycan degradation - Clostridium perfringens ATCC 13124
KEGG pathway cpf00511
Organism: Clostridium perfringens ATCC 13124 (Prokaryotes > Bacteria > Clostridia > Clostridium)
Derived from the reference map by orthology, which does not show that the pathway is active here.
Class: Metabolism > Glycan biosynthesis and metabolism

Genes:
nanJ (CPF_0532): sialidase [K01186; EC 3.2.1.18]
nanI (CPF_0721): sialidase [K01186; EC 3.2.1.18]
nanH (CPF_0985): sialidase [K01186; EC 3.2.1.18]
CPF_0766: beta-galactosidase [K01190; EC 3.2.1.23]
CPF_0826: glycosyl hydrolase, family 2 [K01190; EC 3.2.1.23]
lacZ (CPF_1221): beta-galactosidase [K01190; EC 3.2.1.23]
lacZ (CPF_1474): beta-galactosidase [K01190; EC 3.2.1.23]
CPF_1103: glycosyl hydrolase, family 20 [K12373; EC 3.2.1.52]
CPF_1614: glycosyl hydrolase, family 20 [K12373; EC 3.2.1.52]
CPF_0848: glycosyl hydrolase, family 38 [K01191; EC 3.2.1.24]
CPF_2337: putative alpha-mannosidase [K01191; EC 3.2.1.24]
CPF_2130: calx-beta domain protein [K01206; EC 3.2.1.51]
CPF_2129: fibronectin type III domain protein [K15923; EC 3.2.1.51]
